L-cysteine biosynthesis in Allostigmatella aurantiaca DW4/3-1

Class: Amino-acid biosynthesis. Proteins placed by automatic annotation (unreviewed entries).

Sub-pathway: L-cysteine from L-serine
Step 2 of 2: cysteine synthase (EC 2.5.1.47). Genes: cysK (STAUR_2346, E3FEW9)
  O-acetyl-L-serine + hydrogen sulfide = L-cysteine + acetate [RHEA:14829]
